Lipopolysaccharide Biosynthesis / Recycling in Arcobacter skirrowii L403
Subsystem of EMBL GEMs Arcobacter skirrowii L403, a genome-scale metabolic model of Arcobacter skirrowii L403. It holds 33 reactions and 19 genes.
The model file names no subsystems; reactions are grouped by the subsystem or pathway that their identifiers have in BiGG, VMH, KEGG or MetaCyc, so a group may be only a fragment of its pathway.

1. 3-deoxy -D-manno-octulosonic -acid 8-phosphate synthase, EC 2.5.1.55
   D-Arabinose 5-phosphate + H2O + Phosphoenolpyruvate => 3-Deoxy-D-manno-octulosonate 8-phosphate + Phosphate  (cytosol)
   Genes: WP_066407794.1

2. 3-deoxy-manno-octulosonate-8-phosphatase, EC 3.1.3.45
   H2O + 3-Deoxy-D-manno-octulosonate 8-phosphate => 3-Deoxy-D-manno-2-octulosonate + Phosphate  (cytosol)
   Genes: WP_066161712.1 or WP_066408024.1

3. 3-deoxy-manno-octulosonate cytidylyltransferase, EC 2.7.7.38
   CTP + 3-Deoxy-D-manno-2-octulosonate => CMP-3-deoxy-D-manno-octulosonate + Diphosphate  (cytosol)
   Genes: WP_066407934.1

4. 3-deoxy-D-manno-octulosonic acid transferase, EC 2.4.99.12
   CMP-3-deoxy-D-manno-octulosonate + 2,3,2'3'-Tetrakis(beta-hydroxymyristoyl)-D-glucosaminyl-1,6-beta-D-glucosamine 1,4'-bisphosphate => CMP + H+ + KDO-lipid IV(A)  (cytosol)

5. 3-deoxy-D-manno-octulosonic acid transferase, EC 2.4.99.13
   CMP-3-deoxy-D-manno-octulosonate + KDO-lipid IV(A) => CMP + H+ + KDO(2)-lipid IV(A)  (cytosol)

6. Endotoxin Synthesis (lauroyl transferase), EC 2.3.1.241
   Dodecanoyl-ACP (n-C12:0ACP) + KDO(2)-lipid IV(A) => Acyl carrier protein + KDO(2)-lipid IV(A) with laurate  (cytosol)

7. UDP-N-acetylglucosamine acyltransferase, EC 2.3.1.129
   (R)-3-Hydroxytetradecanoyl-[acyl-carrier protein] + UDP-N-acetyl-D-glucosamine <=> Acyl carrier protein + UDP-3-O-(3-hydroxytetradecanoyl)-N-acetylglucosamine  (cytosol)
   Genes: WP_066162248.1 or (WP_066162248.1 and WP_066162759.1)

8. UDP-3-O-acetylglucosamine deacetylase, EC 3.5.1.108
   H2O + UDP-3-O-(3-hydroxytetradecanoyl)-N-acetylglucosamine => Acetate + UDP-3-O-(3-hydroxytetradecanoyl)-D-glucosamine  (cytosol)

9. UDP-3-O-(3-hydroxymyristoyl)glucosamine acyltransferase, EC 2.3.1.191
   (R)-3-Hydroxytetradecanoyl-[acyl-carrier protein] + UDP-3-O-(3-hydroxytetradecanoyl)-D-glucosamine => Acyl carrier protein + H+ + UDP-2,3-bis(3-hydroxytetradecanoyl)glucosamine  (cytosol)

10. Lipid A disaccaride synthase, EC 2.4.1.182
   2,3-Bis(3-hydroxytetradecanoyl)-beta-D-glucosaminyl 1-phosphate + UDP-2,3-bis(3-hydroxytetradecanoyl)glucosamine => H+ + Lipid A Disaccharide + UDP  (cytosol)

11. Tetraacyldisaccharide 4'kinase, EC 2.7.1.130
   ATP + Lipid A Disaccharide => ADP + H+ + 2,3,2'3'-Tetrakis(beta-hydroxymyristoyl)-D-glucosaminyl-1,6-beta-D-glucosamine 1,4'-bisphosphate  (cytosol)
   Genes: WP_066408454.1

12. UDP-sugar hydrolase, EC 3.6.1.54
   H2O + UDP-2,3-bis(3-hydroxytetradecanoyl)glucosamine => 2 H+ + 2,3-Bis(3-hydroxytetradecanoyl)-beta-D-glucosaminyl 1-phosphate + UMP  (cytosol)

13. Endotoxin Synthesis (myristoyl transferase), EC 2.3.1.243
   KDO(2)-lipid IV(A) with laurate + Myristoyl-ACP (n-C14:0ACP) => Acyl carrier protein + KDO(2)-lipid (A)  (cytosol)

14. Heptosyltransferase I (LPS core synthesis), EC 2.4
   ADP-L-glycero-D-manno-heptose + KDO(2)-lipid (A) => ADP + H+ + Heptosyl-kdo2-lipidA  (cytosol)

15. Heptosyltransferase II (LPS core synthesis), EC 2
   ADP-L-glycero-D-manno-heptose + Heptosyl-kdo2-lipidA => ADP + H+ + Heptosyl-heptosyl-kdo2-lipidA  (cytosol)
   Genes: WP_066407637.1

16. Glucosyltransferase (LPS core synthesis) (glucosyl-(1->4Hep1)-heptosyl-(1->3)-heptosyl-(1->5)-kdo2-lipidA)
   Heptosyl-heptosyl-kdo2-lipidA + UDPglucose => H+ + UDP + Glucosyl-heptosyl-heptosyl-kdo2-lipidA  (cytosol)
   Genes: WP_066407623.1

17. Heptosyltransferase (LPS core synthesis) (heptosyl-(1->3Hep2)-glucosyl-(1->4Hep1)-heptosyl-(1->3)-heptosyl-(1->5)-kdo2-lipidA)
   ADP-L-glycero-D-manno-heptose + Glucosyl-heptosyl-heptosyl-kdo2-lipidA => ADP + H+ + Heptosyl-glucosyl-heptosyl-heptosyl-kdo2-lipidA  (cytosol)

18. Geobacter metallireucens modelified lipid A transport via ABC system (periplasm)
   ATP [cytosol] + H2O [cytosol] + Heptosyl-glucosyl-heptosyl-heptosyl-kdo2-lipidA [cytosol] => ADP [cytosol] + H+ [cytosol] + Phosphate [cytosol] + Heptosyl-glucosyl-heptosyl-heptosyl-kdo2-lipidA [periplasm]
   Genes: WP_066350138.1

19. 4-amino-4-deoxy-L-arabinotransferase (LPS lipid A modification, periplasmic face of membrane))
   Undecaprenyl phosphate-4-amino-4-deoxy-L-arabinose + Heptosyl-glucosyl-heptosyl-heptosyl-kdo2-lipidA => Undecaprenyl phosphate + 4-Amino-4-deoxy-L-arabinose modified core oligosaccharide lipid A (G. metallireducens, variant 1)  (periplasm)

20. G. metallireducens core lipid A transport via ABC system (periplasm to extracellular)
   ATP [cytosol] + H2O [cytosol] + 4-Amino-4-deoxy-L-arabinose modified core oligosaccharide lipid A (G. metallireducens, variant 1) [periplasm] => ADP [cytosol] + H+ [cytosol] + Phosphate [cytosol] + 4-Amino-4-deoxy-L-arabinose modified core oligosaccharide lipid A (G. metallireducens, variant 1) [extracellular space]

21. Undecaprenyl phosphate transport (cytoplasm to periplasm)
   Undecaprenyl phosphate [periplasm] => Undecaprenyl phosphate [cytosol]

22. Galactosyltransferase LPS O antigen biosynthesis
   Undecaprenyl phosphate + UDPgalactose => UMP + Undecaprenyl-diphosphate-galactose  (cytosol)

23. Rhamnosyl transferase LPS O antigen biosynthesis
   DTDP-L-rhamnose + Undecaprenyl-diphosphate-galactose => DTDP + H+ + Undecaprenyl-diphosphate-galactose-rhamnose  (cytosol)

24. Mannosyl transferase LPS O antigen biosynthesis
   GDP-D-mannose + Undecaprenyl-diphosphate-galactose-rhamnose => GDP + H+ + Undecaprenyl-diphosphate-galactose-rhamnose-mannose  (cytosol)

25. Abequosyl transferase LPS O antigen biosynthesis
   Undecaprenyl-diphosphate-galactose-rhamnose-mannose + CDP-abequose => CDP + H+ + Undecaprenyl diphosphate galactose-rhamnose-mannose-abequose  (cytosol)

26. Sedoheptulose 7-phosphate isomerase, EC 5.3.1.28
   Sedoheptulose 7-phosphate => D-Glycero-D-manno-heptose 7-phosphate  (cytosol)
   Genes: WP_066350177.1

27. D-glycero-D-manno-heptose 7-phosphate kinase
   ATP + D-Glycero-D-manno-heptose 7-phosphate => ADP + D-Glycero-D-manno-heptose 1,7-bisphosphate + H+  (cytosol)
   Genes: WP_066407640.1 or WP_066408078.1 or WP_066408685.1

28. D-glycero-D-manno-heptose 1,7-bisphosphate phosphatase
   D-Glycero-D-manno-heptose 1,7-bisphosphate + H2O => D-Glycero-D-manno-heptose 1-phosphate + Phosphate  (cytosol)
   Genes: WP_066350181.1

29. D-glycero-D-manno-hepose 1-phosphate adenyltransferase, EC 2.7.7.70
   ATP + D-Glycero-D-manno-heptose 1-phosphate + H+ => ADP-D-glycero-D-manno-heptose + Diphosphate  (cytosol)
   Genes: WP_066407640.1 or WP_066408078.1 or WP_066408685.1

30. ADP-D-glycero-D-manno-heptose epimerase, EC 5.1.3.20
   ADP-D-glycero-D-manno-heptose => ADP-L-glycero-D-manno-heptose  (cytosol)
   Genes: WP_066159534.1 or WP_066407613.1

31. UDP-glucuronate C-4'' decarboxylase, EC 1.1.1.305
   NAD+ + UDP-D-glucuronate => CO2 + NADH + UDP-4-keto-pyranose  (cytosol)

32. UDP-4''-ketopentose:UDP-4-amino-4-deoxy-L-arabinose aminotransferase, EC 2.6.1.87
   L-Glutamate + UDP-4-keto-pyranose <=> 2-Oxoglutarate + Uridine 5''-diphospho-{beta}-4-deoxy-4-amino-L-arabinose  (cytosol)
   Genes: WP_066408044.1 or WP_066408093.1

33. Transport (cytoplasm to periplasm)
   Undecaprenyl phosphate-4-amino-4-deoxy-L-arabinose [cytosol] => Undecaprenyl phosphate-4-amino-4-deoxy-L-arabinose [periplasm]

Genes: WP_066159534.1, WP_066407613.1, WP_066407623.1, WP_066350138.1, WP_066407640.1, WP_066408078.1, WP_066408685.1, WP_066350181.1, WP_066407637.1, WP_066407934.1, WP_066161712.1, WP_066408024.1, WP_066407794.1, WP_066350177.1, WP_066408454.1, WP_066162248.1, WP_066162759.1, WP_066408044.1, WP_066408093.1